Protein homeostasis > ubiquitin-proteasome system > ubiquitin-fold protein deconjugation > RUB deconjugation
Avicennia marina, MapMan bin assignment (PLAZA 5.0)

Identifier: 19.2.3.3
Parent bin: Protein homeostasis > ubiquitin-proteasome system > ubiquitin-fold protein deconjugation
Child terms with annotated genes: Protein homeostasis > ubiquitin-proteasome system > ubiquitin-fold protein deconjugation > RUB deconjugation > COP9 signalosome complex (11); Protein homeostasis > ubiquitin-proteasome system > ubiquitin-fold protein deconjugation > RUB deconjugation > deneddylase activities (3)

Protein homeostasis > ubiquitin-proteasome system > ubiquitin-fold protein deconjugation > RUB deconjugation > COP9 signalosome complex (11):
- MSTRG.16544
- MSTRG.20693
- MSTRG.14533
- MSTRG.17130
- MSTRG.4874
- MSTRG.21332
- MSTRG.15559
- MSTRG.5246
- MSTRG.13941
- MSTRG.24294
- MSTRG.20801

Protein homeostasis > ubiquitin-proteasome system > ubiquitin-fold protein deconjugation > RUB deconjugation > deneddylase activities (3):
- MSTRG.21151
- MSTRG.12138
- MSTRG.21281
